Organism: Gossypium hirsutum
Source: MapMan bin assignment (PLAZA 5.0)

Genes assigned to this bin (2):
- Gohir.A11G313900
- Gohir.D11G331100

MapMan bin: Cell cycle organisation > mitosis and meiosis > metaphase to anaphase transition > Anaphase-Promoting Complex/Cyclosome (APC/C)-dependent ubiquitination > regulatory protein (OSD1/UVI4)
Identifier: 13.3.3.1.5
Parent bin: Cell cycle organisation > mitosis and meiosis > metaphase to anaphase transition > Anaphase-Promoting Complex/Cyclosome (APC/C)-dependent ubiquitination
